One subsystem of AGORA2 Mycobacterium avium 104, a genome-scale metabolic model of Mycobacterium avium 104, version 2.01: 4 reactions and 10 genes.
Reactions are grouped by the subsystem they have in other AGORA2 strains.

1. Acetyl-CoA:cortisol O-acetyltransferase
   Acetyl-CoA + cortisol <=> Coenzyme A + Hydrocortisone acetate  (cytoplasm)
   Genes: WP_011724562.1

2. 3alpha,7alpha,24-trihydroxy-5beta-cholestanoyl-CoA oxidoreductase (NAD)
   25(S)-trihydroxycoprostanoyl-CoA + Nicotinamide adenine dinucleotide <=> 3a,7a-Dihydroxy-5b-24-oxocholestanoyl-CoA + proton + Nicotinamide adenine dinucleotide - reduced  (cytoplasm)
   Genes: MAV_RS04695 or MAV_RS22485 or MAV_RS12885 or WP_009976795.1 or WP_009975102.1

3. cholesterol ester acylhydrolase
   Water + cholesterol ester <=> R total 2 position + cholesterol + proton  (cytoplasm)
   Genes: WP_011726483.1 or MAV_RS24620

4. Cholesterol:oxygen oxidoreductase
   cholesterol + O2 <=> 4-Cholesten-3-one + Hydrogen peroxide  (cytoplasm)
   Genes: MAV_RS20885 or WP_011726023.1

Genes: WP_011724562.1, MAV_RS04695, MAV_RS22485, MAV_RS12885, WP_009976795.1, WP_009975102.1, WP_011726483.1, MAV_RS24620, MAV_RS20885, WP_011726023.1

Subsystem: Steroid metabolism